Transport, Outer Membrane Porin in Pseudoxanthomonas dokdonensis DSM 21858
Subsystem of EMBL GEMs Pseudoxanthomonas dokdonensis DSM 21858, a genome-scale metabolic model of Pseudoxanthomonas dokdonensis DSM 21858. It holds 68 reactions and 6 genes.
The model file names no subsystems; reactions are grouped by the subsystem or pathway that their identifiers have in BiGG, VMH, KEGG or MetaCyc, so a group may be only a fragment of its pathway.

- L-alanine-D-glutamate-meso-2,6-diaminoheptanedioate [extracellular space] <-> L-alanine-D-glutamate-meso-2,6-diaminoheptanedioate [periplasm]. LalaDgluMdap (tripeptide) transport via diffusion (extracellular to periplasm), no gene assigned.
- Cis-Aconitate [extracellular space] <-> Cis-Aconitate [periplasm]. Cisaconitat transport via diffusion extracellular to periplasm, encoded by WP_083487572.1.
- Acetate [extracellular space] <-> Acetate [periplasm]. Acetate transport via diffusion (extracellular to periplasm), encoded by WP_057657702.1.
- D-Alanyl-D-alanine [extracellular space] <-> D-Alanyl-D-alanine [periplasm]. D-alanyl-D-alanine (DalaDala) transport via diffusion (extracellular to periplasm), no gene assigned.
- L-Alanine [extracellular space] <-> L-Alanine [periplasm]. L-alanine transport via diffusion (extracellular to periplasm), no gene assigned.
- Arsenite [extracellular space] <-> Arsenite [periplasm]. Arsenite transport via diffusion (extracellular to periplasm), no gene assigned.
- L-Aspartate [extracellular space] <-> L-Aspartate [periplasm]. L-aspartate transport via diffusion (extracellular to periplasm), no gene assigned.
- Butyrate (n-C4:0) [extracellular space] <-> Butyrate (n-C4:0) [periplasm]. Butyrate transport via diffusion (extracellular to periplasm), encoded by WP_057657702.1.
- Calcium [extracellular space] <-> Calcium [periplasm]. Calcium (Ca+2) transport via diffusion (extracellular to periplasm) (EC 3.6.3.8), encoded by WP_057657702.1.
- Cadmium [extracellular space] <-> Cadmium [periplasm]. Cadmium (Cd+2) transport via diffusion (extracellular to periplasm), encoded by WP_057657702.1.
- Choline [extracellular space] <-> Choline [periplasm]. Choline transport via diffusion (extracellular to periplasm), no gene assigned.
- Citrate [extracellular space] <-> Citrate [periplasm]. Citrate transport via diffusion (extracellular to periplasm), encoded by WP_083487572.1.
- Cellobiose [extracellular space] <-> Cellobiose [periplasm]. Cellobiose transport transport via diffusion extracellular to periplasm, encoded by WP_057657916.1.
- Cellobiose [periplasm] -> Cellobiose [cytosol]. Cellobiose transport via permease, no gene assigned.
- Chloride [extracellular space] <-> Chloride [periplasm]. Chloride (Cl-1) transport via diffusion (extracellular to periplasm), encoded by WP_057657702.1.
- CO2 [extracellular space] <-> CO2 [periplasm]. CO2 transport via diffusion (extracellular to periplasm), encoded by WP_057657702.1.
- Co2+ [extracellular space] <-> Co2+ [periplasm]. Cobalt (Co+2) transport via diffusion (extracellular to periplasm), encoded by WP_057657702.1.
- L-Carnitine [extracellular space] <-> L-Carnitine [periplasm]. L-carnitine transport via diffusion (extracellular to periplasm), no gene assigned.
- Cu2+ [extracellular space] <-> Cu2+ [periplasm]. Copper (Cu+2) transport via diffusion (extracellular to periplasm), encoded by WP_057657702.1.
- D Arabinose [extracellular space] <-> D Arabinose [periplasm]. D-arabinose transport via diffusion (extracellular to periplasm), encoded by WP_057657916.1.
- Decanoate (n-C10:0) [extracellular space] <-> Decanoate (n-C10:0) [periplasm]. Decanoate transport via diffusion (extracellular to periplasm), no gene assigned.
- Ethanol [extracellular space] <-> Ethanol [periplasm]. Ethanol transport via diffusion (extracellular to periplasm), encoded by WP_057657702.1.
- Fe2+ [extracellular space] <-> Fe2+ [periplasm]. Iron (II) transport via diffusion (extracellular to periplasm), encoded by WP_057657702.1.
- Fe3+ [extracellular space] <-> Fe3+ [periplasm]. Iron (III) transport via diffusion (extracellular to periplasm), encoded by WP_057657702.1.
- Formate [extracellular space] <-> Formate [periplasm]. Formate transport via diffusion (extracellular to periplasm), encoded by WP_057657702.1.
- D-Fructuronate [extracellular space] <-> D-Fructuronate [periplasm]. D-fructuronate transport via diffusion (extracellular), no gene assigned.
- Fumarate [extracellular space] <-> Fumarate [periplasm]. Fumarate transport via diffusion (extracellular to periplasm), no gene assigned.
- Sn-Glycero-3-phosphoethanolamine [extracellular space] <-> Sn-Glycero-3-phosphoethanolamine [periplasm]. Glycero-3-phosphoethanolamine transport via diffusion (extracellular to periplasm), no gene assigned.
- Glycerophosphoglycerol [extracellular space] <-> Glycerophosphoglycerol [periplasm]. Glycerophoglycerol transport via diffusion (extracellular to periplasm), no gene assigned.
- D-Galactose [extracellular space] <-> D-Galactose [periplasm]. D-galactose transport via diffusion (extracellular to periplasm), no gene assigned.
- D-Galacturonate [extracellular space] <-> D-Galacturonate [periplasm]. D-galacturonate transport via diffusion (extracellular to periplasm), encoded by WP_057657702.1.
- D-Glucose [extracellular space] <-> D-Glucose [periplasm]. Glucose transport via diffusion (extracellular to periplasm), no gene assigned.
- D-Glucuronate [extracellular space] <-> D-Glucuronate [periplasm]. D-glucuronat transport via diffusion (extracellular to periplasm), encoded by WP_057657702.1.
- Glycerol [extracellular space] <-> Glycerol [periplasm]. Glycerol transport via diffusion (extracellular to periplasm), encoded by WP_057657702.1.
- Glycine [extracellular space] <-> Glycine [periplasm]. Glycine transport via diffusion (extracellular to periplasm), no gene assigned.
- H2O [extracellular space] <-> H2O [periplasm]. H2O transport via diffusion (extracellular to periplasm), encoded by WP_057657702.1 or WP_057659723.1 or WP_083487758.1 or WP_083487880.1 (can also be spontaneous).
- Hydrogen sulfide [extracellular space] <-> Hydrogen sulfide [periplasm]. H2s transport via diffusion (extracellular to periplasm), no gene assigned.
- H2 [extracellular space] <-> H2 [periplasm]. Hydrogen transport via diffusion (extracellular to periplasm), encoded by WP_057657702.1.
- H+ [extracellular space] <-> H+ [periplasm]. Proton transport via diffusion (extracellular to periplasm), encoded by WP_057657702.1.
- Hypoxanthine [extracellular space] <-> Hypoxanthine [periplasm]. Hypoxanthine transport via diffusion (extracellular to periplasm), encoded by WP_057657702.1.
- Isocitrate [extracellular space] <-> Isocitrate [periplasm]. Citrate transport via diffusion extracellular to periplasm, encoded by WP_083487572.1.
- L-Isoleucine [extracellular space] <-> L-Isoleucine [periplasm]. L-isoleucine transport via diffusion (extracellular to periplasm), encoded by WP_057657702.1.
- Indole [extracellular space] <-> Indole [periplasm]. Indole transport via diffusion (extracellular to periplasm), no gene assigned.
- Potassium [extracellular space] <-> Potassium [periplasm]. Potassium transport via diffusion (extracellular to periplasm), encoded by WP_057657702.1.
- L-alanine-D-glutamate [extracellular space] <-> L-alanine-D-glutamate [periplasm]. L-alanyl-D-glutamate transport via diffusion (extracellular to periplasm), no gene assigned.
- L-Leucine [extracellular space] <-> L-Leucine [periplasm]. L-leucine transport via diffusion (extracellular to periplasm), encoded by WP_057657702.1.
- Methanol [extracellular space] <-> Methanol [periplasm]. Methanol transport via diffusion (extracellular to periplasm), encoded by WP_057657702.1.
- Magnesium [extracellular space] <-> Magnesium [periplasm]. Magnesium (Mg+2) transport via diffusion (extracellular to periplasm), encoded by WP_057657702.1.
- Mn2+ [extracellular space] <-> Mn2+ [periplasm]. Manganese (Mn+2) transport via diffusion (extracellular to periplasm), encoded by WP_057657702.1.
- Molybdate [extracellular space] <-> Molybdate [periplasm]. Molybdate transport via diffusion (extracellular to periplasm), encoded by WP_057657702.1.
- Sodium [extracellular space] <-> Sodium [periplasm]. Sodium transport via diffusion (extracellular to periplasm), encoded by WP_057657702.1.
- Ammonium [extracellular space] <-> Ammonium [periplasm]. Ammonia transport via diffusion (extracellular to periplasm), encoded by WP_057657702.1 (can also be spontaneous).
- Nickel [extracellular space] <-> Nickel [periplasm]. Nickel transport via diffusion (extracellular to periplasm), encoded by WP_057657702.1.
- Nitrite [extracellular space] <-> Nitrite [periplasm]. Nitrite transport via diffusion (extracellular to periplasm), encoded by WP_057657702.1.
- Nitrate [extracellular space] <-> Nitrate [periplasm]. Nitrate transport via diffusion (extracellular to periplasm), encoded by WP_057657702.1.
- Octanoate (n-C8:0) [extracellular space] <-> Octanoate (n-C8:0) [periplasm]. Octanoate transport via diffusion (extracellular to periplasm), no gene assigned.
- Phosphate [extracellular space] <-> Phosphate [periplasm]. Phosphate transport via diffusion (extracellular to periplasm), encoded by WP_057657702.1.
- Propionate (n-C3:0) [extracellular space] <-> Propionate (n-C3:0) [periplasm]. Propionate transport via diffusion, encoded by WP_057657702.1.
- Putrescine [extracellular space] <-> Putrescine [periplasm]. Putrescine transport via diffusion (extracellular to periplasm), no gene assigned.
- Pyruvate [extracellular space] <-> Pyruvate [periplasm]. Pyruvate transport via diffusion (extracellular to periplasm), encoded by WP_057657702.1.
- Raffinose [extracellular space] <-> Raffinose [periplasm]. Raffinose transport transport via diffusion extracellular to periplasm, encoded by WP_057657916.1.
- Sulfite [extracellular space] <-> Sulfite [periplasm]. Sulfite transport via diffusion (extracellular to periplasm), encoded by WP_057657702.1.
- Sulfate [extracellular space] <-> Sulfate [periplasm]. Sulfate transport via diffusion (extracellular to periplasm), encoded by WP_057657702.1.
- Spermidine [extracellular space] <-> Spermidine [periplasm]. Spermidine transport via diffusion (extracellular to periplasm), no gene assigned.
- D-tartrate [extracellular space] <-> D-tartrate [periplasm]. D-tartrate transport via diffusion (extracellular to periplasm), no gene assigned.
- Thiosulfate [extracellular space] <-> Thiosulfate [periplasm]. Thiosulfate transport via diffusion (extracellular to periplasm), encoded by WP_057657702.1.
- L-Valine [extracellular space] <-> L-Valine [periplasm]. L-valine transport via diffusion (extracellular to periplasm), encoded by WP_057657702.1.
- Zinc [extracellular space] <-> Zinc [periplasm]. Zinc (Zn+2) transport via diffusion (extracellular to periplasm), encoded by WP_057657702.1.